Taurine and hypotaurine metabolism - Firmicutes bacterium ASF500
KEGG pathway fbs00430
Organism: Firmicutes bacterium ASF500 (Prokaryotes > Bacteria > other Bacillota > unclassified Bacillota)
Derived from the reference map by orthology, which does not show that the pathway is active here.
Only part of this genome's gene assignments is listed here.
Class: Metabolism > Metabolism of other amino acids

Phosphate acetyltransferase-acetate kinase pathway, acetyl-CoA => acetate (module M00579, complete in this genome)
Step 1: Acetyl-CoA <=> Acetyl phosphate. Acetyl-CoA + Orthophosphate <=> CoA + Acetyl phosphate (R00230, EC 2.3.1.8). Catalysed by phosphate acetyltransferase: pta_1 (N510_002422).
Step 2: Acetyl phosphate <=> Acetate. ATP + Acetate <=> ADP + Acetyl phosphate (R00315, EC 2.7.2.1). Catalysed by acetate kinase: ackA (N510_000281).

Further reactions
* Taurine => 5-L-Glutamyl-taurine. (5-L-Glutamyl)-peptide + Taurine <=> Peptide + 5-L-Glutamyl-taurine (R01687, EC 2.3.2.2). Catalysed by gamma-glutamyltranspeptidase / glutathione hydrolase: ywrD (N510_000823).

Modules complete in this genome
* Phosphate acetyltransferase-acetate kinase pathway, acetyl-CoA => acetate (M00579)
